# RNA biosynthesis > RNA polymerase II-dependent transcription > transcription co-activation > MEDIATOR complex > middle module > component MED21

Organism: Dioscorea dumetorum
Source: MapMan bin assignment (PLAZA 5.0)

Genes assigned to this bin (1):
- DDU693G0802

Identifier: 15.3.4.4.2.5
Parent bin: RNA biosynthesis > RNA polymerase II-dependent transcription > transcription co-activation > MEDIATOR complex > middle module
